Adenosylcobalamin biosynthesis in Pontibacter burrus

Class: Cofactor biosynthesis. Proteins placed by automatic annotation (unreviewed entries).

Sub-pathway: adenosylcobalamin from cob(II)yrinate a,c-diamide
Step 2 of 7: corrinoid adenosyltransferase (EC 2.5.1.17). Genes: GXP69_11055 (A0A6B3LXS3)
  2 cob(II)alamin + reduced [electron-transfer flavoprotein] + 2 ATP = 2 adenosylcob(III)alamin + 2 triphosphate + oxidized [electron-transfer flavoprotein] + 3 H(+) [RHEA:28671]
  2 cob(II)yrinate a,c diamide + reduced [electron-transfer flavoprotein] + 2 ATP = 2 adenosylcob(III)yrinate a,c-diamide + 2 triphosphate + oxidized [electron-transfer flavoprotein] + 3 H(+) [RHEA:11528]
